Bacterial secretion system - Enterobacter mori
KEGG pathway emor03070
Organism: Enterobacter mori (Prokaryotes > Bacteria > Enterobacteria > Enterobacter)
Projected from a reference pathway through KEGG orthologs, so not all of it need apply to this organism.
Class: Environmental Information Processing > Membrane transport

Gram-negative bacteria secrete a wide range of proteins whose functions include biogenesis of organelles, such as pilli and flagella, nutrient acquisition, virulence, and efflux of drugs and other toxins. Six distinct secretion systems have been shown to mediate protein export through the inner and outer membranes of Gram-negative bacteria. These pathways are highly conserved throughout the Gram-negative bacterial species. In Gram-positive bacteria, secreted proteins are commonly translocated across the single membrane by the Sec pathway or the two-arginine (Tat) pathway.

Genes:
* gspC (L6Y89_07070): general secretion pathway protein C [K02452]
* gspD (L6Y89_07075): general secretion pathway protein D [K02453]
* gspE (L6Y89_07080): type II secretion system ATPase GspE [K02454; EC 7.4.2.8]
* gspF (L6Y89_07085): general secretion pathway protein F [K02455]
* gspG (L6Y89_07090): general secretion pathway protein G [K02456]
* gspH (L6Y89_07095): general secretion pathway protein H [K02457]
* gspI (L6Y89_07100): general secretion pathway protein I [K02458]
* gspJ (L6Y89_07105): general secretion pathway protein J [K02459]
* gspK (L6Y89_07110): general secretion pathway protein K [K02460]
* gspL (L6Y89_07115): general secretion pathway protein L [K02461]
* L6Y89_07125: A24 family peptidase [K02464; EC 3.4.23.43, 2.1.1.-]
* secA (L6Y89_03540): preprotein translocase subunit SecA [K03070; EC 7.4.2.8]
* secB (L6Y89_00595): preprotein translocase subunit SecB [K03071]
* secD (L6Y89_04655): preprotein translocase subunit SecD [K03072]
* secE (L6Y89_01055): preprotein translocase subunit SecE [K03073]
* secF (L6Y89_04660): preprotein translocase subunit SecF [K03074]
* secG (L6Y89_19490): preprotein translocase subunit SecG [K03075]
* secY (L6Y89_20140): preprotein translocase subunit SecY [K03076]
* ffh (L6Y89_16490): signal recognition particle protein [K03106; EC 3.6.5.4]
* ftsY (L6Y89_20810): fused signal recognition particle receptor [K03110]
* tatA (L6Y89_00880): sec-independent protein translocase protein TatA [K03116]
* tatB (L6Y89_00885): sec-independent protein translocase protein TatB [K03117]
* tatC (L6Y89_00890): sec-independent protein translocase protein TatC [K03118]
* yajC (L6Y89_04650): preprotein translocase subunit YajC [K03210]
* yidC (L6Y89_22375): YidC/Oxa1 family membrane protein insertase [K03217]
* tatE (L6Y89_05895): sec-independent protein translocase protein TatE [K03425]
* tssM (L6Y89_12590): type VI secretion system protein ImpL [K11891]
* vgrG (L6Y89_12460): type VI secretion system secreted protein VgrG [K11904]
* vgrG (L6Y89_12470): type VI secretion system secreted protein VgrG [K11904]
* vgrG (L6Y89_22365): type VI secretion system secreted protein VgrG [K11904]
* tssJ (L6Y89_12605): type VI secretion system protein VasD [K11906]
* tssH (L6Y89_12500): type VI secretion system protein VasG [K11907]
* tolC (L6Y89_18580): outer membrane channel protein TolC [K12340]
* secM (L6Y89_03535): secretion monitor [K13301]
